Araip.B2ESJ targets (part 1 of 2)
Arachis ipaensis, PlantRegMap

Method: promoter motif matches that lie in conserved elements or pass the FunTFBS conservation filter

Targets with a functional binding site (FunTFBS) (1073):
Araip.001AN, Araip.0060U, Araip.00MDP, Araip.01HLY, Araip.01RC7, Araip.024P3, Araip.02D91, Araip.04M1L, Araip.079D5, Araip.07JY6, Araip.07S62, Araip.08S2Q, Araip.093NU, Araip.0A64E, Araip.0AN9G, Araip.0B1Y9, Araip.0BY3V, Araip.0D4EB, Araip.0DI0L, Araip.0DJ5J, Araip.0F5DZ, Araip.0GZ9Y, Araip.0JY1B, Araip.0LJ0X, Araip.0Q8IW,
Araip.0RA9U, Araip.0SL9L, Araip.0U07W, Araip.0U7T7, Araip.0U8TC, Araip.0UE2T, Araip.0UT96, Araip.0V849, Araip.0W88B, Araip.11SIA, Araip.12HCH, Araip.13BMY, Araip.13WIP, Araip.145IN, Araip.14LC2, Araip.14UXQ, Araip.14Y2S, Araip.155L3, Araip.15A3P, Araip.1626V, Araip.1647R, Araip.16F3N, Araip.17N8L, Araip.17PG7, Araip.17PIN,
Araip.19KXY, Araip.1A4HT, Araip.1AR5V, Araip.1C4CW, Araip.1E1W9, Araip.1FE4P, Araip.1G3ZP, Araip.1GB59, Araip.1H2FT, Araip.1HV1C, Araip.1J1QP, Araip.1KF3B, Araip.1LN4P, Araip.1ML5Q, Araip.1MS7W, Araip.1Q6X0, Araip.1Q8PX, Araip.1SZ7Q, Araip.1Y0FU, Araip.1Z5RF, Araip.20KB9, Araip.20XDZ, Araip.22RVX, Araip.22SA0, Araip.2361I,
Araip.24C0M, Araip.254CS, Araip.25AA9, Araip.25B03, Araip.25KL7, Araip.25NFE, Araip.29KUE, Araip.29WLV, Araip.2A9YP, Araip.2C4GY, Araip.2CB81, Araip.2D919, Araip.2E7NL, Araip.2EL0K, Araip.2F3TL, Araip.2FA65, Araip.2I17C, Araip.2K9VD, Araip.2L7Z5, Araip.2R6ZS, Araip.2SE5Z, Araip.2T40G, Araip.2U4MN, Araip.2VK2R, Araip.2W24M,
Araip.2Y7I4, Araip.2Z0LB, Araip.2ZD7B, Araip.2ZM4G, Araip.30SRM, Araip.32407, Araip.32BMQ, Araip.32E1J, Araip.32U31, Araip.33PYF, Araip.34D6V, Araip.35A20, Araip.36J4Y, Araip.37Y7U, Araip.387TH, Araip.38KWX, Araip.3A6UX, Araip.3A95K, Araip.3CL97, Araip.3DN9J, Araip.3GT2G, Araip.3L1DD, Araip.3L1PS, Araip.3M1WU, Araip.3S8F9,
Araip.3V9YR, Araip.3VP76, Araip.3X7VM, Araip.40NG2, Araip.413XT, Araip.428N7, Araip.42FFR, Araip.43DCR, Araip.452AM, Araip.45K6W, Araip.45KGM, Araip.4651R, Araip.471G5, Araip.47LJN, Araip.47VBZ, Araip.47YQM, Araip.4C6Y1, Araip.4CP33, Araip.4D2JT, Araip.4DS9Y, Araip.4E61M, Araip.4F069, Araip.4F3WA, Araip.4GV9R, Araip.4JA2X,
Araip.4JD5D, Araip.4LY14, Araip.4M085, Araip.4P18L, Araip.4PC2S, Araip.4S4ZY, Araip.4S8L2, Araip.4US9L, Araip.4V3JQ, Araip.4V6RH, Araip.4VQ8R, Araip.4X4MZ, Araip.4X5QN, Araip.4Y2LM, Araip.51XF1, Araip.52ZAW, Araip.531CJ, Araip.545WZ, Araip.554QA, Araip.55MN4, Araip.55QND, Araip.55WJR, Araip.59E1I, Araip.59PUH, Araip.5C47R,
Araip.5F3C7, Araip.5J704, Araip.5KN79, Araip.5L8W0, Araip.5MF6L, Araip.5S304, Araip.5SE4P, Araip.5TB6K, Araip.5U6A3, Araip.5WM90, Araip.60E4I, Araip.60QH4, Araip.60R7H, Araip.61T02, Araip.63JS7, Araip.64G4K, Araip.66MK2, Araip.66YDI, Araip.67C1Y, Araip.67DP4, Araip.67MRU, Araip.6811R, Araip.686TC, Araip.68SYR, Araip.69F5Y,
Araip.69GAG, Araip.6A4TW, Araip.6B6FE, Araip.6BX1R, Araip.6D36H, Araip.6E3GQ, Araip.6EA1G, Araip.6FE68, Araip.6FH8T, Araip.6I679, Araip.6K2ZY, Araip.6M62W, Araip.6M70V, Araip.6M76J, Araip.6PJ8B, Araip.6S98A, Araip.6VR42, Araip.6X1MS, Araip.6ZT9G, Araip.71AFM, Araip.72F7T, Araip.74PVC, Araip.750HF, Araip.75B5J, Araip.75MZ6,
Araip.77CDS, Araip.78IC0, Araip.791QQ, Araip.7C64M, Araip.7C9L6, Araip.7C9NC, Araip.7F9G9, Araip.7HH1H, Araip.7I55R, Araip.7JC4X, Araip.7K2XW, Araip.7K8EP, Araip.7KT8S, Araip.7L4UM, Araip.7N99V, Araip.7P43X, Araip.7U990, Araip.7Y8TT, Araip.8074I, Araip.80B25, Araip.80W6T, Araip.80Y3N, Araip.8213F, Araip.85GCH, Araip.85GW5,
Araip.86AI0, Araip.86MAL, Araip.87JZI, Araip.87M6M, Araip.88WSL, Araip.89MY9, Araip.8BB4D, Araip.8DE0C, Araip.8F6W2, Araip.8G34G, Araip.8H2JA, Araip.8IF0M, Araip.8J1NS, Araip.8J6CU, Araip.8L8DB, Araip.8M10I, Araip.8MC16, Araip.8PX5J, Araip.8Q1EL, Araip.8R6NH, Araip.8YU29, Araip.908FR, Araip.913KX, Araip.92BTQ, Araip.92EUJ,
Araip.92Q2X, Araip.9353U, Araip.95IJ3, Araip.97XAF, Araip.98G5D, Araip.98N5S, Araip.99I63, Araip.99PM4, Araip.99YGJ, Araip.9A39Y, Araip.9A6ZR, Araip.9AX2L, Araip.9B59M, Araip.9B7I5, Araip.9CF17, Araip.9I6MP, Araip.9IQ70, Araip.9J3XI, Araip.9JP9R, Araip.9KX1N, Araip.9M0VE, Araip.9MB7S, Araip.9P522, Araip.9Q80L, Araip.9R5TW,
Araip.9SX61, Araip.9U0EZ, Araip.9VV1K, Araip.9W0QH, Araip.9X9AL, Araip.9ZI1I, Araip.A132G, Araip.A157A, Araip.A1E81, Araip.A1KWI, Araip.A1X3R, Araip.A2ZFY, Araip.A58ZT, Araip.A5V7C, Araip.A5VVE, Araip.A5Z2M, Araip.A6F54, Araip.A6R8X, Araip.A74JQ, Araip.A7AX2, Araip.A7BN4, Araip.A7H6K, Araip.A830F, Araip.A8Y1N, Araip.A9AJW,
Araip.AAI0P, Araip.AC9PH, Araip.AFI0R, Araip.AGG73, Araip.AL63T, Araip.AL8RR, Araip.AQ014, Araip.AR8PA, Araip.ASJ70, Araip.ATP0U, Araip.ATS2M, Araip.AU1XF, Araip.AWD5S, Araip.AZ45D, Araip.B0DA9, Araip.B0DLA, Araip.B0ISR, Araip.B0QRC, Araip.B0RQS, Araip.B188M, Araip.B1MAT, Araip.B2DS8, Araip.B37W0, Araip.B3LWY, Araip.B4DCW,
Araip.B5K62, Araip.B6USA, Araip.B8RZP, Araip.BC99A, Araip.BCA1E, Araip.BE2FC, Araip.BF9RD, Araip.BG1YH, Araip.BHA1Z, Araip.BHV1A, Araip.BII8M, Araip.BIL3Y, Araip.BKS1A, Araip.BL85Q, Araip.BNZ9Z, Araip.BR64V, Araip.BXK4L, Araip.BZ4NA, Araip.C1B56, Araip.C1BTX, Araip.C1EVE, Araip.C1KC3, Araip.C2ULI, Araip.C2XFC, Araip.C2Y44,
Araip.C3S8B, Araip.C3UV3, Araip.C41UM, Araip.C6CNQ, Araip.C6EWH, Araip.C7K4J, Araip.C8WKU, Araip.C9TAU, Araip.CEW5G, Araip.CF2W6, Araip.CFU6K, Araip.CG626, Araip.CG9IF, Araip.CH8F6, Araip.CJ248, Araip.CJH9T, Araip.CK179, Araip.CMK02, Araip.CNS24, Araip.CPB88, Araip.CRY2M, Araip.CS91E, Araip.CSD26, Araip.CSY6L, Araip.CV75M,
Araip.CV94V, Araip.CXB00, Araip.CZ54N, Araip.D16QR, Araip.D2E5T, Araip.D5AHW, Araip.D61N3, Araip.D6XCT, Araip.D7SFG, Araip.D8XCD, Araip.D9ILI, Araip.D9NVL, Araip.D9X2M, Araip.DB4YJ, Araip.DB7VH, Araip.DC1Z1, Araip.DH7HI, Araip.DIQ3Q, Araip.DK9DJ, Araip.DNL7I, Araip.DQG2N, Araip.DT0PI, Araip.DTE4E, Araip.DTY0F, Araip.DXU98,
Araip.DY239, Araip.E028Y, Araip.E0DRL, Araip.E0XSD, Araip.E1NZL, Araip.E291T, Araip.E2JWL, Araip.E31CJ, Araip.E3728, Araip.E433Y, Araip.E6220, Araip.E8X3Y, Araip.EF6DR, Araip.EG6E5, Araip.EH7D6, Araip.EHB29, Araip.EJZ00, Araip.EKC8G, Araip.EKV5P, Araip.EM9HZ, Araip.EMZ9F, Araip.EN37W, Araip.ENB6Y, Araip.EPT93, Araip.EQA46,
Araip.ER1FK, Araip.EW0MC, Araip.EZ6WD, Araip.F11A4, Araip.F1QDC, Araip.F2C6N, Araip.F3F2F, Araip.F3RJ4, Araip.F47JU, Araip.F5ZQ4, Araip.F6824, Araip.F6GTX, Araip.F836A, Araip.F86X8, Araip.F8HH2, Araip.F8I62, Araip.F9HUY, Araip.FB3GC, Araip.FD6AI, Araip.FG5GV, Araip.FGD23, Araip.FJE3M, Araip.FK755, Araip.FLA0E, Araip.FM4II,
Araip.FMM6X, Araip.FN0M9, Araip.FR39D, Araip.FR6JP, Araip.FSR01, Araip.FUG09, Araip.FW7VB, Araip.FXK0T, Araip.G07GI, Araip.G0KGD, Araip.G1GMX, Araip.G1MI7, Araip.G33UP, Araip.G4PE5, Araip.G4TIU, Araip.G4U9V, Araip.G5PIH, Araip.G5SR2, Araip.G60FY, Araip.G7Z10, Araip.G982V, Araip.G992G, Araip.GAY3H, Araip.GEB4W, Araip.GGL85,
Araip.GGP20, Araip.GHY0P, Araip.GI3ES, Araip.GIP59, Araip.GJE9Q, Araip.GK73E, Araip.GLD4G, Araip.GMJ7H, Araip.GND3E, Araip.GVI8N, Araip.GVS5J, Araip.GY0P0, Araip.GZ37K, Araip.GZ5CH, Araip.H101I, Araip.H2JA3, Araip.H38PI, Araip.H591X, Araip.H5C9H, Araip.H5RES, Araip.H63VP, Araip.H6BDK, Araip.H8W0A, Araip.H9IW2, Araip.HA1N2,
Araip.HCK5K, Araip.HF3MP, Araip.HFG0I, Araip.HGI6C, Araip.HIJ9F, Araip.HZ3IW, Araip.HZ9KC, Araip.HZD2I, Araip.I1815, Araip.I19GZ, Araip.I42G5, Araip.I45UH, Araip.I4GQV, Araip.I4KCL, Araip.I5V6P, Araip.I5WRQ, Araip.I6BSE, Araip.I6KFJ, Araip.I7LMT, Araip.I8KEW, Araip.I94V5, Araip.IBG9E, Araip.ID57Z, Araip.ID9SB, Araip.IE287,
Araip.IHM6Q, Araip.IJ0FX, Araip.IJ9F5, Araip.IJN9D, Araip.IK3M2, Araip.IL0KC, Araip.INW07, Araip.IPV2S, Araip.ITE5C, Araip.IV0J9, Araip.IZ27R, Araip.J0SSB, Araip.J20VF, Araip.J3RM3, Araip.J4QR2, Araip.J6D06, Araip.J7ALH, Araip.J8JRL, Araip.J8YUW, Araip.JB4PG, Araip.JDU83, Araip.JEH3U, Araip.JFK7U, Araip.JG6CB, Araip.JG79U,
Araip.JGS8U, Araip.JH1AW, Araip.JK8W3, Araip.JLZ8T, Araip.JNW7G, Araip.JRQ56, Araip.JS56P, Araip.JS7FE, Araip.JWL7L, Araip.JXH27, Araip.JXN07, Araip.K1MSZ, Araip.K2NLH, Araip.K3EFY, Araip.K4K8V, Araip.K58X9, Araip.K5E9Q, Araip.K5VKJ, Araip.K6B0A, Araip.K73PR, Araip.K7HA1, Araip.KA626, Araip.KBI5C, Araip.KBU2Q, Araip.KD0LL,
Araip.KD7KV, Araip.KDH9N, Araip.KEZ9T, Araip.KF2FW, Araip.KF8QF, Araip.KMY1I, Araip.KNL8J, Araip.KQ45Q, Araip.KR9JU, Araip.KUX8J, Araip.KV06V, Araip.KVV1P, Araip.KW8H9, Araip.KWC0F, Araip.L0EI1, Araip.L0UD1, Araip.L0YHT, Araip.L1MJA, Araip.L1PWM, Araip.L1QD7, Araip.L2L5B, Araip.L2Y6E, Araip.L3H88, Araip.L5CJ5, Araip.L5QLD,
Araip.L6IUS, Araip.L7EJI, Araip.L7GWC, Araip.L8K4F, Araip.L8U1N, Araip.LAZ31, Araip.LEP4V, Araip.LK7AJ, Araip.LN2YF, Araip.LR314, Araip.LTD8F, Araip.LTL9X, Araip.LVU98, Araip.LVU9Z, Araip.LX8S6, Araip.LY4YJ, Araip.LZ05E, Araip.LZ646, Araip.M1B8E, Araip.M2271, Araip.M2EF2, Araip.M2GWH, Araip.M2HVA, Araip.M3GRQ, Araip.M4152,
Araip.M4UMJ, Araip.M5E56, Araip.M6QF5, Araip.M6SSE, Araip.M6WYG, Araip.M7E1H, Araip.M7Q29, Araip.M8IRH, Araip.M9H9S, Araip.MA4PK, Araip.MF1JT, Araip.MF2TI, Araip.MF9TE, Araip.MG5MI, Araip.MHZ9E, Araip.MJ5G4, Araip.MJ8JV, Araip.MKP94, Araip.MKS2J, Araip.ML2E6, Araip.MP5X1, Araip.MR2TJ, Araip.MR753, Araip.MS2G4, Araip.MWB9H,
Araip.MXY7L, Araip.MY3XD, Araip.MY99A, Araip.N09DG, Araip.N19AG, Araip.N1KVL, Araip.N272T, Araip.N2G5P, Araip.N37QM, Araip.N38KY, Araip.N3NWL, Araip.N3W5S, Araip.N548I, Araip.N54GH, Araip.N5FE3, Araip.N80VQ, Araip.NCB88, Araip.NE66Z, Araip.NEM0P, Araip.NFR0E, Araip.NH8GX, Araip.NHB47, Araip.NJ5PC, Araip.NKQ1H, Araip.NLK27,
Araip.NMM8V, Araip.NQY2X, Araip.NU2XV, Araip.NV4Z5, Araip.NV83U, Araip.NW0WD, Araip.NXE7U, Araip.NYY6P, Araip.NZH0U, Araip.P2BEY, Araip.P2S3T, Araip.P3AY9, Araip.P3GYJ, Araip.P3X4Z, Araip.P4Q4E, Araip.P53QL, Araip.P5GSM, Araip.P76ZD, Araip.PA4LD, Araip.PAJ8C, Araip.PB55B, Araip.PB567, Araip.PBJ97, Araip.PC6TH, Araip.PC89C,
Araip.PCB11, Araip.PDS2Q, Araip.PE3Y1, Araip.PG7W4, Araip.PGL49, Araip.PGQ7W, Araip.PH2FC, Araip.PHQ92, Araip.PJ16E, Araip.PK50H, Araip.PR65P, Araip.PTN9R, Araip.PZ1BD, Araip.PZ6AQ, Araip.PZC9Q, Araip.Q0183, Araip.Q1BR2, Araip.Q1JY0, Araip.Q1UQI, Araip.Q1XVU, Araip.Q2Z6R, Araip.Q36GV, Araip.Q4ECM, Araip.Q52B0, Araip.Q5AP6,
Araip.Q5U4J, Araip.Q5YJ3, Araip.Q65SS, Araip.Q749D, Araip.Q7QMB, Araip.Q806M, Araip.Q86DK, Araip.Q887A, Araip.Q896X, Araip.Q9BA1, Araip.QF21H, Araip.QGL9N, Araip.QGU80, Araip.QKC0U, Araip.QL4LD, Araip.QLX2I, Araip.QP2R9, Araip.QP89C, Araip.QRE1W, Araip.QSV9J, Araip.QT8AM, Araip.QU8Y1, Araip.QZ7KK, Araip.R01M1, Araip.R0KMB,
Araip.R0NMW, Araip.R0QS3, Araip.R1AW2, Araip.R1DKZ, Araip.R1QGC, Araip.R2KK0, Araip.R39EK, Araip.R54U3, Araip.R5FYB, Araip.R61BH, Araip.R6SRV, Araip.R8J7P, Araip.R8WCI, Araip.R9GV6, Araip.RA8PB, Araip.RA9BV, Araip.RB7C2, Araip.RE11A, Araip.RH22Z, Araip.RID67, Araip.RKC4S, Araip.RL3D3, Araip.RSM1K, Araip.RV63R, Araip.RV6IE,
Araip.RWJ5V, Araip.RWW1V, Araip.RXY4E, Araip.RZ5RS, Araip.S2EC0, Araip.S2EF1, Araip.S2MVC, Araip.S32DX, Araip.S32V5, Araip.S3E5L, Araip.S3EH1, Araip.S3SRW, Araip.S43AV, Araip.S4R2R, Araip.S5AXP, Araip.S5MPL, Araip.S5Q3A, Araip.S5V38, Araip.S6QYA, Araip.S7WL6, Araip.S8M2R, Araip.S90CY, Araip.S95J4, Araip.SB1US, Araip.SD4UW,
Araip.SE5K6, Araip.SEQ59, Araip.SF964, Araip.SFD3C, Araip.SG870, Araip.SGE2X, Araip.SH9B1, Araip.SID2L, Araip.SJW9P, Araip.SK3SZ, Araip.SKG82, Araip.SL0IV, Araip.SLU04, Araip.SM08A, Araip.SMQ66, Araip.SN095, Araip.SQW86, Araip.SVY57, Araip.SWG9K, Araip.SX8UV, Araip.SZ14I, Araip.SZ4VC, Araip.T09RD, Araip.T1644, Araip.T3E1N,
Araip.T3L7M, Araip.T3MTJ, Araip.T3ZQV, Araip.T4ETY, Araip.T4NSI, Araip.T54HB, Araip.T5IRH, Araip.T69DJ, Araip.T6FRX, Araip.T7YS7, Araip.T9WU6, Araip.TB731, Araip.TCC2K, Araip.TE0TX, Araip.TGK8L, Araip.TH8CG, Araip.TH9MV, Araip.TJ48Q, Araip.TLW99, Araip.TN1HS, Araip.TP8E7, Araip.TQ18T, Araip.TQ3UR, Araip.TQN5A, Araip.TRR5D,
Araip.TSC1G, Araip.TTH4T, Araip.TTW3S, Araip.TU273, Araip.TUD3K, Araip.TVP4Z, Araip.TX9CP, Araip.TXC1J, Araip.U07PR, Araip.U1VAJ, Araip.U2A53, Araip.U3V28, Araip.U3WWR, Araip.U4S44, Araip.U4S4B, Araip.U4VFI, Araip.U6ER1, Araip.U74UJ, Araip.U752E, Araip.U7HDR, Araip.U7YWR, Araip.U7Z2K, Araip.U8SW2, Araip.U9Z5C, Araip.UB4NA,
Araip.UB71V, Araip.UB7JK, Araip.UBF68, Araip.UD7RQ, Araip.UHM0G, Araip.UI2R0, Araip.UJ6B2, Araip.UKG53, Araip.UN40W, Araip.UR767, Araip.UR8PC, Araip.UT2V4, Araip.UV61I, Araip.UVA5N, Araip.UW7I0, Araip.UZF4Z, Araip.V03QF, Araip.V05JV, Araip.V29F9, Araip.V2QC7, Araip.V2ZM1, Araip.V37MH, Araip.V3I23, Araip.V5VSU, Araip.V6A1V,
Araip.V6GGV, Araip.V7HEJ, Araip.V7MKS, Araip.V7VQU, Araip.V8ILA, Araip.V90TX, Araip.V9KXJ, Araip.VB2WC, Araip.VCN0P, Araip.VG1UA, Araip.VL06X, Araip.VLB39, Araip.VT49U, Araip.VVJ9F, Araip.VW0LP, Araip.VZ64L, Araip.VZG69, Araip.VZW28, Araip.VZW7E, Araip.W08NK, Araip.W2C9M, Araip.W38WZ, Araip.W3BZX, Araip.W3HL3, Araip.W4QF8,
Araip.W50YA, Araip.W5ZI5, Araip.W6JMB, Araip.W6ZVI, Araip.W7S85, Araip.W9CUP, Araip.W9LDE, Araip.WC8YK, Araip.WE8AY, Araip.WF0M2, Araip.WG7TH, Araip.WG8PF, Araip.WKG50, Araip.WKQ5G, Araip.WL13N, Araip.WL5P9, Araip.WP1GX, Araip.WQ67S, Araip.WQD0Q, Araip.WQG5H, Araip.WR84Y, Araip.WT0GZ, Araip.WT5FY, Araip.WU7FZ, Araip.WW2W4,
Araip.WWE5Q, Araip.WY5JN, Araip.WYT35, Araip.X0F2S, Araip.X2670, Araip.X2W73, Araip.X443P, Araip.X4N9F, Araip.X635E, Araip.X6HKJ, Araip.X7I64, Araip.X8MMD, Araip.X9PEU, Araip.XA6QM, Araip.XB2RF, Araip.XB9J9, Araip.XEA6C, Araip.XH981, Araip.XI9UR, Araip.XJ5W0, Araip.XK6YL, Araip.XNS39, Araip.XP5VQ, Araip.XPE0S, Araip.XR1MP,
Araip.XRK82, Araip.XT2W3, Araip.XT7UB, Araip.XT8ZN, Araip.XV5EU, Araip.XVI7X, Araip.XX1LT, Araip.XXN99, Araip.XY6DA, Araip.Y06ZR, Araip.Y12VP, Araip.Y1DIL, Araip.Y2RPP, Araip.Y2T0L, Araip.Y38S8, Araip.Y5APX, Araip.Y6DDE, Araip.Y6FTL, Araip.Y6W0P, Araip.Y88CY, Araip.Y8BCN, Araip.Y9AEW, Araip.YB9B0, Araip.YBY9J, Araip.YC14V,
Araip.YE19N, Araip.YK09Y, Araip.YKA6D, Araip.YL02L, Araip.YMT1Q, Araip.YS13X, Araip.YS3X1, Araip.YS9FA, Araip.YXM0P, Araip.YZ3PK, Araip.Z05ZQ, Araip.Z0NYN, Araip.Z17SR, Araip.Z1BSJ, Araip.Z1ECP, Araip.Z1R94, Araip.Z2A7C, Araip.Z39NZ, Araip.Z3JP5, Araip.Z3L1S, Araip.Z47KN, Araip.Z4ICH, Araip.Z5G6Y, Araip.Z8RFN, Araip.Z8WL1,
Araip.ZB9EL, Araip.ZC0IV, Araip.ZCE2V, Araip.ZDT79, Araip.ZEF2F, Araip.ZF8FB, Araip.ZG5HT, Araip.ZGK4D, Araip.ZH9GA, Araip.ZI03B, Araip.ZJN98, Araip.ZKI33, Araip.ZLC7F, Araip.ZM608, Araip.ZM731, Araip.ZPW0R, Araip.ZQB6E, Araip.ZR190, Araip.ZSM5V, Araip.ZV06F, Araip.ZVU0Z, Araip.ZYZ4W, Araip.ZZ5S6

Targets with a motif in a conserved element (1467):
Araip.97J70, Araip.64YIE, Araip.3LL8X, Araip.03WTF, Araip.M0N7G, Araip.VL132, Araip.9P9CN, Araip.P6CE7, Araip.GXP3H, Araip.P95A6, Araip.BVK02, Araip.R34I7, Araip.Y6QH4, Araip.TY4ZB, Araip.BIY7X, Araip.LVV0R, Araip.R6E21, Araip.5P7RG, Araip.S04QV, Araip.1Z7ZW, Araip.V3GZS, Araip.N7K0Q, Araip.TUQ2Y, Araip.MJU6Y, Araip.D92AK,
Araip.R79KU, Araip.JU295, Araip.NP1ZI, Araip.KH29R, Araip.R1PJ9, Araip.DK2ZH, Araip.Z436N, Araip.WP8Q7, Araip.LZX9U, Araip.E7TT5, Araip.G9XMB, Araip.J2TT7, Araip.ZI6SJ, Araip.II40B, Araip.X599V, Araip.JAA8I, Araip.9X99T, Araip.AAW1J, Araip.T7DB7, Araip.L11FI, Araip.L5V11, Araip.U4B4P, Araip.CE9BB, Araip.8Y85E, Araip.2R031,
Araip.Q9TXX, Araip.LUZ5E, Araip.MJJ8M, Araip.8PW0Z, Araip.VTG0Q, Araip.K4U0Q, Araip.R56T8, Araip.E51LL, Araip.7NH1K, Araip.LW1G4, Araip.P94LC, Araip.N8W87, Araip.VVI3Z, Araip.1G88E, Araip.42ZS4, Araip.QJ6DW, Araip.674KL, Araip.AGI4M, Araip.M1YMA, Araip.J54X0, Araip.9UR48, Araip.VWL5T, Araip.Y3MEG, Araip.11TYZ, Araip.TGT3S,
Araip.L6NCC, Araip.9HR46, Araip.D6RPU, Araip.UX456, Araip.E4DEU, Araip.Q4K8M, Araip.IP8F5, Araip.1D73M, Araip.ZD01C, Araip.M37KP, Araip.02980, Araip.FFK4T, Araip.T656T, Araip.XB73L, Araip.K890U, Araip.TY0R4, Araip.93FH8, Araip.Y6133, Araip.KW46U, Araip.AV277, Araip.NCD97, Araip.2FX35, Araip.NA2UP, Araip.GL0XQ, Araip.JB4MA,
Araip.09LNU, Araip.R70ID, Araip.S41HQ, Araip.F3SVI, Araip.7J8JT, Araip.BJU74, Araip.G1YTA, Araip.L1T1H, Araip.U0RGK, Araip.D1B6K, Araip.X8HEI, Araip.TD549, Araip.0YB7K, Araip.L38X1, Araip.F6D4M, Araip.E2CSQ, Araip.YN2H3, Araip.6QX3D, Araip.0RR55, Araip.QE9ZU, Araip.20W9R, Araip.TUV2T, Araip.86LYL, Araip.MLW7G, Araip.KBA16,
Araip.DE8MF, Araip.JLE70, Araip.FWI8K, Araip.2W3WP, Araip.XU8SC, Araip.M3BQV, Araip.7F9AX, Araip.GHK6Z, Araip.ZXC56, Araip.KI0JS, Araip.54XF5, Araip.B4VYR, Araip.MS6UX, Araip.74S1F, Araip.0RS31, Araip.7YJ6V, Araip.GX2KE, Araip.7C3BB, Araip.ILM7Y, Araip.ZP1N0, Araip.T32GT, Araip.E29KU, Araip.5YM5M, Araip.E7852, Araip.9J8TJ,
Araip.VAZ0T, Araip.73KNR, Araip.MW2PE, Araip.RBN7C, Araip.G03XU, Araip.HCG81, Araip.V3FK8, Araip.S75SQ, Araip.NX83U, Araip.TLL5M, Araip.G3PD3, Araip.Z8XGI, Araip.6G1IH, Araip.K6MH0, Araip.R2ST5, Araip.82DPQ, Araip.SV5JG, Araip.D36VL, Araip.W6EWA, Araip.J57WK, Araip.H5056, Araip.R5GIS, Araip.ZP0K9, Araip.B49DW, Araip.DT0G1,
Araip.DM1WM, Araip.11A9H, Araip.12BUQ, Araip.74RKK, Araip.GA7CT, Araip.RB8ZN, Araip.SHT3U, Araip.HI4QY, Araip.F4E59, Araip.E5STG, Araip.XV55P, Araip.287LA, Araip.K4QIB, Araip.76H2I, Araip.F92P4, Araip.7WV1U, Araip.VJB81, Araip.EI66G, Araip.P3BCU, Araip.WP0UJ, Araip.V805U, Araip.I96AN, Araip.QW92Z, Araip.RH0HE, Araip.MAE3X
